Organism: Slackia heliotrinireducens DSM 20476. Proteins placed by automatic annotation (unreviewed entries).

Sub-pathway: L-histidine from 5-phospho-alpha-D-ribose 1-diphosphate
Step 1 of 9: ATP phosphoribosyltransferase (EC 2.4.2.17). Genes: hisG (Shel_15290, C7N6L4)
  1-(5-phospho-beta-D-ribosyl)-ATP + diphosphate = 5-phospho-alpha-D-ribose 1-diphosphate + ATP [RHEA:18473]
Step 3 of 9: phosphoribosyl-AMP cyclohydrolase (EC 3.5.4.19); phosphoribosyl-ATP diphosphatase (EC 3.6.1.31). Genes: hisI (Shel_15220, C7N6K7)
  1-(5-phospho-beta-D-ribosyl)-5'-AMP + H2O = 1-(5-phospho-beta-D-ribosyl)-5-[(5-phospho-beta-D-ribosylamino)methylideneamino]imidazole-4-carboxamide [RHEA:20049]
  1-(5-phospho-beta-D-ribosyl)-ATP + H2O = 1-(5-phospho-beta-D-ribosyl)-5'-AMP + diphosphate + H(+) [RHEA:22828]
Step 4 of 9: 1-(5-phosphoribosyl)-5-[(5-phosphoribosylamino)methylideneamino]imidazole-4-carboxamide isomerase (EC 5.3.1.16). Genes: hisA (Shel_15240, C7N6K9)
  1-(5-phospho-beta-D-ribosyl)-5-[(5-phospho-beta-D-ribosylamino)methylideneamino]imidazole-4-carboxamide = 5-[(5-phospho-1-deoxy-D-ribulos-1-ylimino)methylamino]-1-(5-phospho-beta-D-ribosyl)imidazole-4-carboxamide [RHEA:15469]
Step 5 of 9: imidazole glycerol-phosphate synthase (EC 4.3.2.10). Genes: hisF (Shel_15230, C7N6K8)
  5-[(5-phospho-1-deoxy-D-ribulos-1-ylimino)methylamino]-1-(5-phospho-beta-D-ribosyl)imidazole-4-carboxamide + L-glutamine = D-erythro-1-(imidazol-4-yl)glycerol 3-phosphate + 5-amino-1-(5-phospho-beta-D-ribosyl)imidazole-4-carboxamide + L-glutamate + H(+) [RHEA:24793]
Step 5 of 9: imidazole glycerol-phosphate synthase (EC 4.3.2.10); glutaminase (EC 3.5.1.2). Genes: hisH (Shel_15250, C7N6L0)
  5-[(5-phospho-1-deoxy-D-ribulos-1-ylimino)methylamino]-1-(5-phospho-beta-D-ribosyl)imidazole-4-carboxamide + L-glutamine = D-erythro-1-(imidazol-4-yl)glycerol 3-phosphate + 5-amino-1-(5-phospho-beta-D-ribosyl)imidazole-4-carboxamide + L-glutamate + H(+) [RHEA:24793]
  L-glutamine + H2O = L-glutamate + NH4(+) [RHEA:15889]
Step 6 of 9: imidazoleglycerol-phosphate dehydratase (EC 4.2.1.19). Genes: hisB (Shel_15260, C7N6L1)
  D-erythro-1-(imidazol-4-yl)glycerol 3-phosphate = 3-(imidazol-4-yl)-2-oxopropyl phosphate + H2O [RHEA:11040]
Step 7 of 9: histidinol-phosphate transaminase (EC 2.6.1.9). Genes: hisC (Shel_05350, C7N373), hisC (Shel_15270, C7N6L2)
  L-histidinol phosphate + 2-oxoglutarate = 3-(imidazol-4-yl)-2-oxopropyl phosphate + L-glutamate [RHEA:23744]
Step 8 of 9: histidinol-phosphatase (EC 3.1.3.15). Genes: Shel_15210 (C7N6K6)
  L-histidinol phosphate + H2O = L-histidinol + phosphate [RHEA:14465]
Step 9 of 9: histidinol dehydrogenase (EC 1.1.1.23). Genes: hisD (Shel_15280, C7N6L3)
  L-histidinol + 2 NAD(+) + H2O = L-histidine + 2 NADH + 3 H(+) [RHEA:20641]

Pathway: L-histidine biosynthesis (amino-acid biosynthesis) in Slackia heliotrinireducens DSM 20476.
